Cysteine Metabolism in Acidovorax valerianellae DSM 16619
Subsystem of EMBL GEMs Acidovorax valerianellae DSM 16619, a genome-scale metabolic model of Acidovorax valerianellae DSM 16619. It holds 13 reactions and 23 genes.
The model file names no subsystems; reactions are grouped by the subsystem or pathway that their identifiers have in BiGG, VMH, KEGG or MetaCyc, so a group may be only a fragment of its pathway.

reaction | equation | compartment | EC | gene rule | PMID
Alanyl aminopeptidase (cys-gly) | Cys-Gly + H2O => L-Cysteine + Glycine | cytosol | 3.4.13.18 | WP_092739256.1 or WP_092743929.1 or WP_092744779.1 | -
Cysteine synthase  Thiosulfate | O-Acetyl-L-serine + Reduced thioredoxin + Thiosulfate <=> Acetate + L-Cysteine + H+ + Sulfite + Oxidized thioredoxin | cytosol | 2.5.1.47, 2.5.1.49, 4.2.99.8 | WP_092745538.1 | -
Cysteine Desulfhydrase | L-Cysteine + H2O => Hydrogen sulfide + Ammonium + Pyruvate | cytosol | 4.4.1.8 | WP_092743674.1 or WP_092745582.1 | -
Cysteine synthase | O-Acetyl-L-serine + Hydrogen sulfide => Acetate + L-Cysteine + H+ | cytosol | 2.5.1.65 | WP_092739810.1 or WP_092740617.1 or WP_092745538.1 | -
Cysteine desulfurase | L-Cysteine => L-Alanine + Sulfur | cytosol | - | WP_092739256.1 | -
Cysteine synthase | O-Acetyl-L-serine + Hydrogen sulfide => Acetate + L-Cysteine | cytosol | 2.5.1.47, 2.5.1.65 | WP_092745538.1 | -
Sulfate adenyltransferase | ATP + GTP + H2O + Sulfate => Adenosine 5'-phosphosulfate + GDP + Phosphate + Diphosphate | cytosol | 2.7.7.4 | WP_092745834.1 or (WP_092743738.1 and WP_092745388.1) or (WP_092744000.1 and WP_092745389.1) | -
Adenylyl-sulfate kinase | Adenosine 5'-phosphosulfate + ATP => ADP + H+ + 3'-Phosphoadenylyl sulfate | cytosol | 2.7.1.25 | WP_092739818.1 or WP_092741450.1 or (WP_092744000.1 and WP_092745389.1) | -
Phosphoadenylyl-sulfate reductase (thioredoxin) | 3'-Phosphoadenylyl sulfate + Reduced thioredoxin => 2 H+ + Adenosine 3',5'-bisphosphate + Sulfite + Oxidized thioredoxin | cytosol | 1.8.4.8 | WP_092739505.1 or WP_092745861.1 or (WP_092739505.1 and WP_092745861.1) or (WP_092742910.1 and WP_092745861.1) | -
3',5'-bisphosphate nucleotidase | H2O + Adenosine 3',5'-bisphosphate => AMP + Phosphate | cytosol | 3.1.3.7 | - | -
Phosphoadenylyl-sulfate reductase (glutaredoxin) | Glutaredoxin (reduced) + 3'-Phosphoadenylyl sulfate => Glutaredoxin (oxidized) + 2 H+ + Adenosine 3',5'-bisphosphate + Sulfite | cytosol | 1.8.4.8 | WP_092741291.1 or WP_092741498.1 or WP_092745861.1 or (WP_092741291.1 and WP_092745861.1) or (WP_092741498.1 and WP_092745861.1) | -
Serine O-acetyltransferase | Acetyl-CoA + L-Serine <=> O-Acetyl-L-serine + CoA | cytosol | 2.3.1.30 | WP_092739379.1 or WP_092746057.1 | -
O-acetyl-L-serine sulfhydrylase | O-Acetyl-L-serine + Thiosulfate => Acetate + S-Sulfo-L-cysteine | cytosol | 2.5.1.47 | WP_092740617.1 or WP_092745538.1 or WP_092745718.1 | -

Genes: WP_092739818.1, WP_092741450.1, WP_092744000.1, WP_092745389.1, WP_092745538.1, WP_092739256.1, WP_092743929.1, WP_092744779.1, WP_092743674.1, WP_092745582.1, WP_092739810.1, WP_092740617.1, WP_092739505.1, WP_092745861.1, WP_092742910.1, WP_092741291.1, WP_092741498.1, WP_092745834.1, WP_092743738.1, WP_092745388.1, WP_092739379.1, WP_092746057.1, WP_092745718.1